Trehalose Biosynthesis in Frankia sp.
Subsystem of Frankia_sp._Ccl3_SEED_model (yw595/SEED), a genome-scale metabolic model of Frankia sp.. It holds 4 reactions and 4 genes.

reaction | equation | compartment | EC | gene rule | PMID
Maltose alpha-D-glucosylmutase | Maltose ⇌ TRHL | cytosol | 5.4.99.16 | peg.3636 | -
alpha,alpha-Trehalose:orthophosphate beta-D-glucosyltransferase | Phosphate + H+ + TRHL ⇌ D-Glucose + beta-D-Glucose 1-phosphate | cytosol | 2.4.1.64 | peg.4298 | -
UDPglucose:D-glucose-6-phosphate 1-alpha-D-glucosyltransferase | UDP-glucose + D-glucose-6-phosphate ⇌ UDP + Trehalose 6-phosphate | cytosol | 2.4.1.15 | peg.1460 | -
Trehalose-6-phosphate phosphohydrolase | H2O + Trehalose 6-phosphate → Phosphate + H+ + TRHL | cytosol | 3.1.3.12 | peg.4345 | -

Genes: peg.3636, peg.4345, peg.4298, peg.1460